PRPP biosynthesis I

Organism: Oryza punctata
Source: Plant Reactome R-OPU-1119278

Inferred computationally, by protein orthology, from the curated rice pathway; names of forms and residue numbers follow that pathway's proteins.

Parent pathway: Nucleotide metabolism

Steps:

Reaction 1: ribose-phosphate diphosphokinase
Inputs: ATP + R5P
Outputs: AMP + PRPP
Compartment: cytosol
Enzyme or catalyst: ribose phosphate diphosphokinase, ribose phosphate diphosphokinase activity (EC 2.7.6.1)
Where:
  R5P = D-ribofuranose 5-phosphate(2-)
  PRPP = 5-O-phosphonato-alpha-D-ribofuranosyl diphosphate(5-)
  ribose phosphate diphosphokinase = any of OPUNC01G29190, OPUNC06G19160, OPUNC02G01640, OPUNC02G27660

Members (4): OPUNC01G29190, OPUNC02G01640, OPUNC02G27660, OPUNC06G19160